Organism: Morganella morganii sub morganii KT, genome GCF_000286435.2 (Gammaproteobacteria); 14 of 15 orthologous groups of one pathway present.

- NuoB, NADH:ubiquinone oxidoreductase 20 kD subunit (chain B) or related Fe-S oxidoreductase (COG0377; EC 7.1.1.2): MU9_RS13085 (WP_004235152.1, 224 aa)
- NuoD, NADH:ubiquinone oxidoreductase 49 kD subunit (chain D) (COG0649; EC 7.1.1.2): MU9_RS13080 (WP_048884237.1, 598 aa)
- NuoK, NADH:ubiquinone oxidoreductase subunit 11 or 4L (chain K) (COG0713; EC 7.1.1.2): MU9_RS13045 (WP_004235168.1, 100 aa)
- NuoA, NADH:ubiquinone oxidoreductase subunit 3 (chain A) (COG0838; EC 7.1.1.2): MU9_RS13090 (WP_004235150.1, 148 aa)
- NuoJ, NADH:ubiquinone oxidoreductase subunit 6 (chain J) (COG0839; EC 7.1.1.2): MU9_RS13050 (WP_004235166.1, 178 aa)
- NuoC, NADH:ubiquinone oxidoreductase 27 kD subunit (chain C) (COG0852; EC 7.1.1.2): MU9_RS13080 (WP_048884237.1, 598 aa)
- NuoH, NADH:ubiquinone oxidoreductase subunit 1 (chain H) (COG1005; EC 7.1.1.2): MU9_RS13060 (WP_004235162.1, 325 aa)
- NuoN, NADH:ubiquinone oxidoreductase subunit 2 (chain N) (COG1007; EC 7.1.1.2): MU9_RS13030 (WP_004235172.1, 485 aa)
- NuoM, NADH:ubiquinone oxidoreductase subunit 4 (chain M) (COG1008; EC 7.1.1.2): MU9_RS13035 (WP_004235171.1, 506 aa)
- NuoL, Membrane H+-translocase/NADH:ubiquinone oxidoreductase subunit 5 (chain L)/Multisubunit Na+/H+ antiporter, MnhA subunit (COG1009; EC 7.1.1.2): MU9_RS13040 (WP_004235169.1, 613 aa), MU9_RS17535 (WP_004235000.1, 480 aa)
- NuoG, NADH dehydrogenase/NADH:ubiquinone oxidoreductase 75 kD subunit (chain G) (COG1034; EC 7.1.1.2): MU9_RS13065 (WP_004235161.1, 910 aa)
- NuoI, Formate hydrogenlyase subunit 6/NADH:ubiquinone oxidoreductase 23 kD subunit (chain I) (COG1143; EC 7.1.1.2): MU9_RS13055 (WP_004235164.1, 180 aa), MU9_RS17515 (WP_004235005.1, 183 aa)
- NuoF, NADH:ubiquinone oxidoreductase, NADH-binding 51 kD subunit (chain F) (COG1894; EC 7.1.1.2): MU9_RS13070 (WP_004239866.1, 450 aa)
- NuoE, NADH:ubiquinone oxidoreductase 24 kD subunit (chain E) (COG1905; EC 7.1.1.2): MU9_RS13075 (WP_004235157.1, 182 aa)
Not found in this genome: NDUFA12 (COG3761)

Pathway or system: NADH dehydrogenase.
